Organism: Bisgaardia hudsonensis. Proteins placed by automatic annotation (unreviewed entries).

Sub-pathway: IMP from hypoxanthine
Step 1 of 1: hypoxanthine phosphoribosyltransferase (EC 2.4.2.8). Genes: EV697_10187 (A0A4V2SJA4)
  GMP + diphosphate = guanine + 5-phospho-alpha-D-ribose 1-diphosphate [RHEA:25424]
  IMP + diphosphate = hypoxanthine + 5-phospho-alpha-D-ribose 1-diphosphate [RHEA:17973]

Pathway: IMP biosynthesis via salvage pathway (purine metabolism) in Bisgaardia hudsonensis.
